EMBL GEMs Ruminococcaceae bacterium KHP2: Transport, Inner Membrane
Organism: Ruminococcaceae bacterium KHP2
70 reactions and 20 genes.
The model file names no subsystems; reactions are grouped by the subsystem or pathway that their identifiers have in BiGG, VMH, KEGG or MetaCyc, so a group may be only a fragment of its pathway.

- 1,2-Diacyl-sn-glycerol (ditetradecanoyl, n-C14:0) [periplasm] → 1,2-Diacyl-sn-glycerol (ditetradecanoyl, n-C14:0) [cytosol]. 1,2 diacylglycerol transport via flipping (periplasm to cytoplasm, n-C14:0), no gene assigned.
- 1,2-Diacyl-sn-glycerol (dihexadec-9-enoyl, n-C16:1) [periplasm] → 1,2-Diacyl-sn-glycerol (dihexadec-9-enoyl, n-C16:1) [cytosol]. 1,2 diacylglycerol transport via flipping (periplasm to cytoplasm, n-C16:1), no gene assigned.
- 2-tetradec-7-enoyl-sn-glycerol 3-phosphate [periplasm] → 2-tetradec-7-enoyl-sn-glycerol 3-phosphate [cytosol]. 2-Acyl-sn-glycero-3-phosphatidate (n-C14:1) transporter via facilitated diffusion (periplasm), no gene assigned.
- 2-Acyl-sn-glycero-3-phosphoethanolamine (n-C12:0) [periplasm] → 2-Acyl-sn-glycero-3-phosphoethanolamine (n-C12:0) [cytosol]. 2-Acyl-sn-glycero-3-phosphoethanolamine (n-C12:0) transporter via facilitated diffusion (periplasm), no gene assigned.
- 2-Acyl-sn-glycero-3-phosphoethanolamine (n-C14:0) [periplasm] → 2-Acyl-sn-glycero-3-phosphoethanolamine (n-C14:0) [cytosol]. 2-Acyl-sn-glycero-3-phosphoethanolamine (n-C14:0) transporter via facilitated diffusion (periplasm), no gene assigned.
- 2-Acyl-sn-glycero-3-phosphoethanolamine (n-C14:1) [periplasm] → 2-Acyl-sn-glycero-3-phosphoethanolamine (n-C14:1) [cytosol]. 2-Acyl-sn-glycero-3-phosphoethanolamine (n-C14:1) transporter via facilitated diffusion (periplasm), no gene assigned.
- 2-Acyl-sn-glycero-3-phosphoethanolamine (n-C16:0) [periplasm] → 2-Acyl-sn-glycero-3-phosphoethanolamine (n-C16:0) [cytosol]. 2-Acyl-sn-glycero-3-phosphoethanolamine (n-C16:0) transporter via facilitated diffusion (periplasm), no gene assigned.
- 2-Acyl-sn-glycero-3-phosphoethanolamine (n-C16:1) [periplasm] → 2-Acyl-sn-glycero-3-phosphoethanolamine (n-C16:1) [cytosol]. 2-Acyl-sn-glycero-3-phosphoethanolamine (n-C16:1) transporter via facilitated diffusion (periplasm), no gene assigned.
- 2-Acyl-sn-glycero-3-phosphoethanolamine (n-C18:0) [periplasm] → 2-Acyl-sn-glycero-3-phosphoethanolamine (n-C18:0) [cytosol]. 2-Acyl-sn-glycero-3-phosphoethanolamine (n-C18:0) transporter via facilitated diffusion (periplasm), no gene assigned.
- 2-Acyl-sn-glycero-3-phosphoethanolamine (n-C18:1) [periplasm] → 2-Acyl-sn-glycero-3-phosphoethanolamine (n-C18:1) [cytosol]. 2-Acyl-sn-glycero-3-phosphoethanolamine (n-C18:1) transporter via facilitated diffusion (periplasm), no gene assigned.
- 2-Acyl-sn-glycero-3-phosphoglycerol (n-C12:0) [periplasm] → 2-Acyl-sn-glycero-3-phosphoglycerol (n-C12:0) [cytosol]. 2-Acyl-sn-glycero-3-phosphoglycerol (n-C12:0) transporter via facilitated diffusion (periplasm), no gene assigned.
- 2-Acyl-sn-glycero-3-phosphoglycerol (n-C14:0) [periplasm] → 2-Acyl-sn-glycero-3-phosphoglycerol (n-C14:0) [cytosol]. 2-Acyl-sn-glycero-3-phosphoglycerol (n-C14:0) transporter via facilitated diffusion (periplasm), no gene assigned.
- 2-Acyl-sn-glycero-3-phosphoglycerol (n-C14:1) [periplasm] → 2-Acyl-sn-glycero-3-phosphoglycerol (n-C14:1) [cytosol]. 2-Acyl-sn-glycero-3-phosphoglycerol (n-C14:1) transporter via facilitated diffusion (periplasm), no gene assigned.
- 2-Acyl-sn-glycero-3-phosphoglycerol (n-C16:0) [periplasm] → 2-Acyl-sn-glycero-3-phosphoglycerol (n-C16:0) [cytosol]. 2-Acyl-sn-glycero-3-phosphoglycerol (n-C16:0) transporter via facilitated diffusion (periplasm), no gene assigned.
- 2-Acyl-sn-glycero-3-phosphoglycerol (n-C16:1) [periplasm] → 2-Acyl-sn-glycero-3-phosphoglycerol (n-C16:1) [cytosol]. 2-Acyl-sn-glycero-3-phosphoglycerol (n-C16:1) transporter via facilitated diffusion (periplasm), no gene assigned.
- 2-Acyl-sn-glycero-3-phosphoglycerol (n-C18:0) [periplasm] → 2-Acyl-sn-glycero-3-phosphoglycerol (n-C18:0) [cytosol]. 2-Acyl-sn-glycero-3-phosphoglycerol (n-C18:0) transporter via facilitated diffusion (periplasm), no gene assigned.
- 2-Acyl-sn-glycero-3-phosphoglycerol (n-C18:1) [periplasm] → 2-Acyl-sn-glycero-3-phosphoglycerol (n-C18:1) [cytosol]. 2-Acyl-sn-glycero-3-phosphoglycerol (n-C18:1) transporter via facilitated diffusion (periplasm), no gene assigned.
- H+ [periplasm] + 3-Oxoadipate [periplasm] ⇌ H+ [cytosol] + 3-Oxoadipate [cytosol]. 3OXOADPt LPAREN pp RPAREN, no gene assigned.
- Acetate [periplasm] + H+ [periplasm] ⇌ Acetate [cytosol] + H+ [cytosol]. Acetate reversible transport via proton symport (periplasm), no gene assigned.
- Acetate [periplasm] + Sodium [periplasm] ⇌ Acetate [cytosol] + Sodium [cytosol]. Na+/Acetate symport (periplasm), no gene assigned.
- Adenine [periplasm] + H+ [periplasm] ⇌ Adenine [cytosol] + H+ [cytosol]. Adenine transport via proton symport (reversible) (periplasm), encoded by WP_028513063.1.
- ATP [cytosol] + H2O [cytosol] + D-Alanyl-D-alanine [periplasm] → ADP [cytosol] + D-Alanyl-D-alanine [cytosol] + H+ [cytosol] + Phosphate [cytosol]. D-alanyl-D-alanine (DalaDala) transport via ABC system (periplasm), no gene assigned.
- H+ [periplasm] + Butanol [periplasm] ⇌ H+ [cytosol] + Butanol [cytosol]. Butanol transport via proton symport (periplasm), no gene assigned.
- Phosphoenolpyruvate [cytosol] + Cellobiose [extracellular space] → Pyruvate [cytosol] + 6pgg c [cytosol]. Cellobiose transport via PEPPyr PTS, no gene assigned.
- ATP [cytosol] + H2O [cytosol] + Cys-Gly [periplasm] → ADP [cytosol] + Cys-Gly [cytosol] + H+ [cytosol] + Phosphate [cytosol]. L-Cysteinylglycine (Cys-Gly) transport via ABC system (periplasm), no gene assigned.
- ATP [cytosol] + H2O [cytosol] + Cu2+ [periplasm] → ADP [cytosol] + Cu2+ [cytosol] + H+ [cytosol] + Phosphate [cytosol]. Copper transport via ABC system (periplasm) (EC 3.6.3.4), encoded by WP_028513799.1 and WP_028513800.1 and WP_084328918.1.
- GTP [cytosol] + H2O [cytosol] + Fe2+ [periplasm] → Fe2+ [cytosol] + GDP [cytosol] + H+ [cytosol] + Phosphate [cytosol]. Iron (II) transport via ABC system (GTP) (periplasm), encoded by WP_028512447.1.
- GTP [cytosol] + H2O [cytosol] + Fe3+ [periplasm] → Fe3+ [cytosol] + GDP [cytosol] + H+ [cytosol] + Phosphate [cytosol]. Iron (III) transport via ABC system (GTP) (periplasm), encoded by WP_028512447.1.
- D-Fructuronate [periplasm] + H+ [periplasm] ⇌ D-Fructuronate [cytosol] + H+ [cytosol]. D-fructuronate transport via proton symport, reversible (periplasm), no gene assigned.
- ATP [cytosol] + H2O [cytosol] + D-Galactose [periplasm] → ADP [cytosol] + D-Galactose [cytosol] + H+ [cytosol] + Phosphate [cytosol]. D-galactose transport via ABC system (periplasm) (EC 3.6.3.17), encoded by WP_084329547.1 and WP_084329552.1 and WP_084329553.1 and WP_084329554.1.
- Glycerol [cytosol] ⇌ Glycerol [periplasm]. Glycerol transport via channel (periplasm), spontaneous (no gene).
- H2O [periplasm] ⇌ H2O [cytosol]. H2O transport via diffusion (periplasm), encoded by WP_084328687.1 (can also be spontaneous).
- Hydrogen sulfide [cytosol] → Hydrogen sulfide [periplasm]. H2s transport (periplasm), spontaneous (no gene).
- H+ [periplasm] + Hexanoate (n-C6:0) [periplasm] ⇌ H+ [cytosol] + Hexanoate (n-C6:0) [cytosol]. Hexanoate transport via proton symport, reversible (periplasm), no gene assigned.
- ATP [cytosol] + H2O [cytosol] + L-Histidine [periplasm] → ADP [cytosol] + H+ [cytosol] + L-Histidine [cytosol] + Phosphate [cytosol]. L-histidine transport via ABC system (periplasm) (EC 3.6.3.21), encoded by WP_028513148.1 and WP_084329351.1.
- H+ [periplasm] + L-Histidine [periplasm] ⇌ H+ [cytosol] + L-Histidine [cytosol]. L-histidine reversible transport via proton symport (periplasm), no gene assigned.
- Nitrogen [periplasm] ⇌ Nitrogen [cytosol]. Nitrogen exchange, diffusion (periplasm), no gene assigned.
- ATP [cytosol] + H2O [cytosol] + 1,2-didodecanoyl-sn-glycerol 3-phosphate [cytosol] → ADP [cytosol] + H+ [cytosol] + Phosphate [cytosol] + 1,2-didodecanoyl-sn-glycerol 3-phosphate [periplasm]. Phosphatidate transport via ABC system (n-C12:0, periplasm), encoded by WP_028513828.1 or WP_084330035.1 or WP_084330187.1.
- ATP [cytosol] + H2O [cytosol] + 1,2-ditetradecanoyl-sn-glycerol 3-phosphate [cytosol] → ADP [cytosol] + H+ [cytosol] + Phosphate [cytosol] + 1,2-ditetradecanoyl-sn-glycerol 3-phosphate [periplasm]. Phosphatidate transport via ABC system (n-C14:0, periplasm), encoded by WP_028513828.1 or WP_084330035.1 or WP_084330187.1.
- ATP [cytosol] + H2O [cytosol] + 1,2-ditetradec-7-enoyl-sn-glycerol 3-phosphate [cytosol] → ADP [cytosol] + H+ [cytosol] + Phosphate [cytosol] + 1,2-ditetradec-7-enoyl-sn-glycerol 3-phosphate [periplasm]. Phosphatidate transport via ABC system (n-C14:1, periplasm), encoded by WP_028513828.1 or WP_084330035.1 or WP_084330187.1.
- ATP [cytosol] + H2O [cytosol] + 1,2-dihexadec-9-enoyl-sn-glycerol 3-phosphate [cytosol] → ADP [cytosol] + H+ [cytosol] + Phosphate [cytosol] + 1,2-dihexadec-9-enoyl-sn-glycerol 3-phosphate [periplasm]. Phosphatidate transport via ABC system (n-C16:1, periplasm), encoded by WP_028513828.1 or WP_084330035.1 or WP_084330187.1.
- ATP [cytosol] + H2O [cytosol] + 1,2-dioctadec-11-enoyl-sn-glycerol 3-phosphate [cytosol] → ADP [cytosol] + H+ [cytosol] + Phosphate [cytosol] + 1,2-dioctadec-11-enoyl-sn-glycerol 3-phosphate [periplasm]. Phosphatidate transport via ABC system (n-C18:1, periplasm), encoded by WP_028513828.1 or WP_084330035.1 or WP_084330187.1.
- ATP [cytosol] + H2O [cytosol] + Phosphatidylethanolamine (didodecanoyl, n-C12:0) [cytosol] → ADP [cytosol] + H+ [cytosol] + Phosphate [cytosol] + Phosphatidylethanolamine (didodecanoyl, n-C12:0) [periplasm]. Phosphatidylethanolamine transport via ABC system (n-C12:0, periplasm), encoded by WP_028513828.1 or WP_084329233.1 or WP_084330035.1 or WP_084330187.1.
- ATP [cytosol] + H2O [cytosol] + Phosphatidylethanolamine (ditetradecanoyl, n-C14:0) [cytosol] → ADP [cytosol] + H+ [cytosol] + Phosphate [cytosol] + Phosphatidylethanolamine (ditetradecanoyl, n-C14:0) [periplasm]. Phosphatidylethanolamine transport via ABC system (n-C14:0, periplasm), encoded by WP_028513828.1 or WP_084330035.1 or WP_084330187.1.
- ATP [cytosol] + H2O [cytosol] + Phosphatidylethanolamine (ditetradec-7-enoyl, n-C14:1) [cytosol] → ADP [cytosol] + H+ [cytosol] + Phosphate [cytosol] + Phosphatidylethanolamine (ditetradec-7-enoyl, n-C14:1) [periplasm]. Phosphatidylethanolamine transport via ABC system (n-C14:1, periplasm), encoded by WP_028513828.1 or WP_084330035.1 or WP_084330187.1.
- ATP [cytosol] + H2O [cytosol] + Phosphatidylethanolamine (dihexadecanoyl, n-C16:0) [cytosol] → ADP [cytosol] + H+ [cytosol] + Phosphate [cytosol] + Phosphatidylethanolamine (dihexadecanoyl, n-C16:0) [periplasm]. Phosphatidylethanolamine transport via ABC system (n-C16:0, periplasm), encoded by WP_028513828.1 or WP_084329233.1 or WP_084330035.1 or WP_084330187.1.
- ATP [cytosol] + H2O [cytosol] + Phosphatidylethanolamine (dihexadec-9enoyl, n-C16:1) [cytosol] → ADP [cytosol] + H+ [cytosol] + Phosphate [cytosol] + Phosphatidylethanolamine (dihexadec-9enoyl, n-C16:1) [periplasm]. Phosphatidylethanolamine transport via ABC system (n-C16:1, periplasm), encoded by WP_028513828.1 or WP_084329233.1 or WP_084330035.1 or WP_084330187.1.
- ATP [cytosol] + H2O [cytosol] + Phosphatidylethanolamine (dioctadecanoyl, n-C18:0) [cytosol] → ADP [cytosol] + H+ [cytosol] + Phosphate [cytosol] + Phosphatidylethanolamine (dioctadecanoyl, n-C18:0) [periplasm]. Phosphatidylethanolamine transport via ABC system (n-C18:0, periplasm), encoded by WP_028513828.1 or WP_084329233.1 or WP_084330035.1 or WP_084330187.1.
- ATP [cytosol] + H2O [cytosol] + Phosphatidylethanolamine (dioctadec-11-enoyl, n-C18:1) [cytosol] → ADP [cytosol] + H+ [cytosol] + Phosphate [cytosol] + Phosphatidylethanolamine (dioctadec-11-enoyl, n-C18:1) [periplasm]. Phosphatidylethanolamine transport via ABC system (n-C18:1, periplasm), encoded by WP_028513828.1 or WP_084329233.1 or WP_084330035.1 or WP_084330187.1.
- ATP [cytosol] + H2O [cytosol] + Phosphatidylglycerol (didodecanoyl, n-C12:0) [cytosol] → ADP [cytosol] + H+ [cytosol] + Phosphate [cytosol] + Phosphatidylglycerol (didodecanoyl, n-C12:0) [periplasm]. Phosphatidylglycerol transport via ABC system (n-C12:0, periplasm), encoded by WP_028513828.1 or WP_084330035.1 or WP_084330187.1.
- ATP [cytosol] + H2O [cytosol] + Phosphatidylglycerol (ditetradecanoyl, n-C14:0) [cytosol] → ADP [cytosol] + H+ [cytosol] + Phosphate [cytosol] + Phosphatidylglycerol (ditetradecanoyl, n-C14:0) [periplasm]. Phosphatidylglycerol transport via ABC system (n-C14:0, periplasm), encoded by WP_028513828.1 or WP_084330035.1 or WP_084330187.1.
- ATP [cytosol] + H2O [cytosol] + Phosphatidylglycerol (ditetradec-7-enoyl, n-C14:1) [cytosol] → ADP [cytosol] + H+ [cytosol] + Phosphate [cytosol] + Phosphatidylglycerol (ditetradec-7-enoyl, n-C14:1) [periplasm]. Phosphatidylglycerol transport via ABC system (n-C14:1, periplasm), encoded by WP_028513828.1 or WP_084330035.1 or WP_084330187.1.
- ATP [cytosol] + H2O [cytosol] + Phosphatidylglycerol (dihexadecanoyl, n-C16:0) [cytosol] → ADP [cytosol] + H+ [cytosol] + Phosphate [cytosol] + Phosphatidylglycerol (dihexadecanoyl, n-C16:0) [periplasm]. Phosphatidylglycerol transport via ABC system (n-C16:0, periplasm), encoded by WP_028513828.1 or WP_084330035.1 or WP_084330187.1.
- ATP [cytosol] + H2O [cytosol] + Phosphatidylglycerol (dihexadec-9-enoyl, n-C16:1) [cytosol] → ADP [cytosol] + H+ [cytosol] + Phosphate [cytosol] + Phosphatidylglycerol (dihexadec-9-enoyl, n-C16:1) [periplasm]. Phosphatidylglycerol transport via ABC system (n-C16:1, periplasm), encoded by WP_028513828.1 or WP_084330035.1 or WP_084330187.1.
- ATP [cytosol] + H2O [cytosol] + Phosphatidylglycerol (dioctadecanoyl, n-C18:0) [cytosol] → ADP [cytosol] + H+ [cytosol] + Phosphate [cytosol] + Phosphatidylglycerol (dioctadecanoyl, n-C18:0) [periplasm]. Phosphatidylglycerol transport via ABC system (n-C18:0, periplasm), encoded by WP_028513828.1 or WP_084330035.1 or WP_084330187.1.
- ATP [cytosol] + H2O [cytosol] + Phosphatidylglycerol (dioctadec-11-enoyl, n-C18:1) [cytosol] → ADP [cytosol] + H+ [cytosol] + Phosphate [cytosol] + Phosphatidylglycerol (dioctadec-11-enoyl, n-C18:1) [periplasm]. Phosphatidylglycerol transport via ABC system (n-C18:1, periplasm), encoded by WP_028513828.1 or WP_084330035.1 or WP_084330187.1.
- ATP [cytosol] + H2O [cytosol] + Phosphatidylglycerophosphate (didodecanoyl, n-C12:0) [cytosol] → ADP [cytosol] + H+ [cytosol] + Phosphate [cytosol] + Phosphatidylglycerophosphate (didodecanoyl, n-C12:0) [periplasm]. Phosphatidylglycerophosphate transport via ABC system (n-C12:0, periplasm), encoded by WP_028513828.1 or WP_084329233.1 or WP_084330035.1 or WP_084330187.1.
- ATP [cytosol] + H2O [cytosol] + Phosphatidylglycerophosphate (ditetradecanoyl, n-C14:0) [cytosol] → ADP [cytosol] + H+ [cytosol] + Phosphate [cytosol] + Phosphatidylglycerophosphate (ditetradecanoyl, n-C14:0) [periplasm]. Phosphatidylglycerophosphate transport via ABC system (n-C14:0, periplasm), encoded by WP_028513828.1 or WP_084330035.1 or WP_084330187.1.
- ATP [cytosol] + H2O [cytosol] + Phosphatidylglycerophosphate (dihexadecanoyl, n-C16:0) [cytosol] → ADP [cytosol] + H+ [cytosol] + Phosphate [cytosol] + Phosphatidylglycerophosphate (dihexadecanoyl, n-C16:0) [periplasm]. Phosphatidylglycerophosphate transport via ABC system (n-C16:0, periplasm), encoded by WP_028513828.1 or WP_084329233.1 or WP_084330035.1 or WP_084330187.1.
- ATP [cytosol] + H2O [cytosol] + Phosphatidylglycerophosphate (dihexadec-9-enoyl, n-C16:1) [cytosol] → ADP [cytosol] + H+ [cytosol] + Phosphate [cytosol] + Phosphatidylglycerophosphate (dihexadec-9-enoyl, n-C16:1) [periplasm]. Phosphatidylglycerophosphate transport via ABC system (n-C16:1, periplasm), encoded by WP_028513828.1 or WP_084329233.1 or WP_084330035.1 or WP_084330187.1.
- ATP [cytosol] + H2O [cytosol] + Phosphatidylglycerophosphate (dioctadecanoyl, n-C18:0) [cytosol] → ADP [cytosol] + H+ [cytosol] + Phosphate [cytosol] + Phosphatidylglycerophosphate (dioctadecanoyl, n-C18:0) [periplasm]. Phosphatidylglycerophosphate transport via ABC system (n-C18:0, periplasm), encoded by WP_028513828.1 or WP_084329233.1 or WP_084330035.1 or WP_084330187.1.
- ATP [cytosol] + H2O [cytosol] + Phosphatidylglycerophosphate (dioctadec-11-enoyl, n-C18:1) [cytosol] → ADP [cytosol] + H+ [cytosol] + Phosphate [cytosol] + Phosphatidylglycerophosphate (dioctadec-11-enoyl, n-C18:1) [periplasm]. Phosphatidylglycerophosphate transport via ABC system (n-C18:1, periplasm), encoded by WP_028513828.1 or WP_084329233.1 or WP_084330035.1 or WP_084330187.1.
- ATP [cytosol] + H2O [cytosol] + D-Ribose [periplasm] → ADP [cytosol] + H+ [cytosol] + Phosphate [cytosol] + D-Ribose [cytosol]. D-ribose transport via ABC system (periplasm) (EC 3.6.3.17), encoded by WP_084329547.1 and WP_084329552.1 and WP_084329553.1 and WP_084329554.1.
- H+ [periplasm] + L-Xylulose [periplasm] → H+ [cytosol] + L-Xylulose [cytosol]. L-xylulose transport in via proton symport (periplasm), no gene assigned.
- ATP [cytosol] + H2O [cytosol] + L-Cysteine [periplasm] → ADP [cytosol] + L-Cysteine [cytosol] + H+ [cytosol] + Phosphate [cytosol]. L-cysteine uptake via ABC system (periplasm) (EC 3.6.3.21), encoded by WP_028513458.1 and WP_028513464.1 and WP_084329527.1.
- L-Cysteine [cytosol] → L-Cysteine [periplasm]. L-cysteine export via facilitated transport, no gene assigned.
- ATP [cytosol] + H2O [cytosol] + L-Lysine [periplasm] → ADP [cytosol] + H+ [cytosol] + L-Lysine [cytosol] + Phosphate [cytosol]. L-lysine transport via ABC system (periplasm) (EC 3.6.3.21), encoded by WP_028513148.1 and WP_084329351.1.
- L-Lysine [cytosol] + H+ [periplasm] → H+ [cytosol] + L-Lysine [periplasm]. L-lysine transport out via proton antiport (cytoplasm to periplasm), no gene assigned.
- H+ [periplasm] + Melibiose [periplasm] → H+ [cytosol] + Melibiose [cytosol]. Melibiose transport in via symport (periplasm), encoded by WP_084329901.1.
- Melibiose [cytosol] + H+ [periplasm] → H+ [cytosol] + Melibiose [periplasm]. Melibiose transport in via antiport (periplasm), no gene assigned.